O-Antigen nucleotide sugar biosynthesis - Sulfuriroseicoccus oceanibius
KEGG pathway soa00541
Organism: Sulfuriroseicoccus oceanibius (Prokaryotes > Bacteria > Verrucomicrobiota > Sulfuriroseicoccus)
The steps and any description are KEGG's general ones. This genome's genes are matched to them by orthology.
Class: Metabolism > Glycan biosynthesis and metabolism

The O-antigen is a repetitive glycan polymer with a repeat unit of two to six sugar residues, and comprises the outermost and immunogenic domain of the lipopolysaccharide (map00540). Most of the sugar residues are derived from nucleotide sugars and the genes for their biosynthesis seem to be well conserved among Gram-negative bacterial species. They include UDP-sugars synthesized from Glc-1P via UDP-Glc or from GlcNAc-1P via UDP-GlcNAc, GDP-sugars synthesized from Fru-6P via GDP-Man, and dTDP-sugars and CDP-sugars synthesized from Glc-1P via dTDP-Glc and CDP-Glc, respectively. CMP-sugars are also synthesized from UDP-GlcNAc. The O-antigen nucleotide sugar biosynthesis genes often form gene clusters with glycosyltransferase genes and other processing genes such as for translocation and polymerization.

[dTDP-L-Rha biosynthesis, Glc-1P => dTDP-L-Rha (module M00793, complete in this genome)]
1) D-Glucose 1-phosphate => dTDP-glucose. dTTP + D-Glucose 1-phosphate <=> Diphosphate + dTDP-glucose (R02328, EC 2.7.7.24). Catalysed by glucose-1-phosphate thymidylyltransferase: rfbA (G3M56_001190).
2) dTDP-glucose => dTDP-4-oxo-6-deoxy-D-glucose. dTDP-glucose <=> dTDP-4-oxo-6-deoxy-D-glucose + H2O (R06513, EC 4.2.1.46). Catalysed by dTDP-glucose 4,6-dehydratase: rfbB (G3M56_001910).
3) dTDP-4-oxo-6-deoxy-D-glucose <=> dTDP-4-dehydro-beta-L-rhamnose (R06514, EC 5.1.3.13). Catalysed by dTDP-4-dehydrorhamnose 3,5-epimerase: G3M56_001195.
4) dTDP-4-dehydro-beta-L-rhamnose => dTDP-L-rhamnose. dTDP-L-rhamnose + NADP+ <=> dTDP-4-dehydro-beta-L-rhamnose + NADPH + H+ (R02777, EC 1.1.1.133). Catalysed by dTDP-4-dehydrorhamnose reductase: rfbD (G3M56_001665).

[UDP-ManNAcA biosynthesis, UDP-GlcNAc => UDP-ManNAcA (module M01014, complete in this genome)]
1) UDP-N-acetyl-alpha-D-glucosamine <=> UDP-N-acetyl-D-mannosamine (R00420, EC 5.1.3.14). Catalysed by UDP-N-acetylglucosamine 2-epimerase (non-hydrolysing): wecB (G3M56_010470).
2) UDP-N-acetyl-D-mannosamine => UDP-N-acetyl-D-mannosaminouronate. UDP-N-acetyl-D-mannosamine + 2 NAD+ + H2O <=> UDP-N-acetyl-D-mannosaminouronate + 2 NADH + 2 H+ (R03317, EC 1.1.1.336). Catalysed by UDP-N-acetyl-D-mannosaminuronic acid dehydrogenase: wecC (G3M56_010465).

[CMP-KDO biosynthesis, ribulose-5P => CMP-KDO (module M00063, partly present)]
1) D-Ribulose 5-phosphate <=> D-Arabinose 5-phosphate. D-Arabinose 5-phosphate <=> D-Ribulose 5-phosphate (R01530, EC 5.3.1.13). Catalysed by arabinose-5-phosphate isomerase: G3M56_003225.
2) D-Arabinose 5-phosphate => 3-Deoxy-D-manno-octulosonate 8-phosphate. 3-Deoxy-D-manno-octulosonate 8-phosphate + Orthophosphate <=> Phosphoenolpyruvate + D-Arabinose 5-phosphate + H2O (R03254, EC 2.5.1.55). Catalysed by 2-dehydro-3-deoxyphosphooctonate aldolase (KDO 8-P synthase): kdsA (G3M56_003220).
3) 3-Deoxy-D-manno-octulosonate 8-phosphate => 3-Deoxy-D-manno-octulosonate. Reaction R03350. No gene is listed for this step.
4) 3-Deoxy-D-manno-octulosonate => CMP-3-deoxy-D-manno-octulosonate. CTP + 3-Deoxy-D-manno-octulosonate <=> Diphosphate + CMP-3-deoxy-D-manno-octulosonate (R03351, EC 2.7.7.38). Catalysed by 3-deoxy-manno-octulosonate cytidylyltransferase (CMP-KDO synthetase): kdsB (G3M56_012605).

[ADP-LDmanHep biosynthesis, sedoheptulose-7P => ADP-LDmanHep (module M00064, partly present)]
1) Sedoheptulose 7-phosphate <=> D-glycero-beta-D-manno-Heptose 7-phosphate (R05645, EC 5.3.1.28). Catalysed by D-sedoheptulose 7-phosphate isomerase: G3M56_013470.
2) D-glycero-beta-D-manno-Heptose 7-phosphate => D-glycero-beta-D-manno-Heptose 1,7-bisphosphate. ATP + D-glycero-beta-D-manno-Heptose 7-phosphate <=> ADP + D-glycero-beta-D-manno-Heptose 1,7-bisphosphate (R05646, EC 2.7.1.167). Catalysed by D-glycero-beta-D-manno-heptose-7-phosphate kinase: G3M56_002495.
3) D-glycero-beta-D-manno-Heptose 1,7-bisphosphate => D-glycero-beta-D-manno-Heptose 1-phosphate. Reaction R05647. No gene is listed for this step.
4) D-glycero-beta-D-manno-Heptose 1-phosphate => ADP-D-glycero-beta-D-manno-heptose. Reaction R05644. No gene is listed for this step.
5) ADP-D-glycero-beta-D-manno-heptose <=> ADP-L-glycero-beta-D-manno-heptose (R05176, EC 5.1.3.20). Catalysed by ADP-L-glycero-D-manno-heptose 6-epimerase: rfaD (G3M56_005215).

[Further reactions]
- UDP-glucose => UDP-glucuronate. UDP-glucose + H2O + 2 NAD+ <=> UDP-glucuronate + 2 NADH + 2 H+ (R00286, EC 1.1.1.22). Catalysed by UDPglucose 6-dehydrogenase: G3M56_003240.
- UDP-N-acetyl-alpha-D-glucosamine => UDP-N-acetyl-2-amino-2-deoxy-D-glucuronate. UDP-N-acetyl-alpha-D-glucosamine + 2 NAD+ + H2O <=> UDP-N-acetyl-2-amino-2-deoxy-D-glucuronate + 2 NADH + 2 H+ (R00421, EC 1.1.1.136). Catalysed by UDP-N-acetyl-D-glucosamine dehydrogenase: G3M56_002415.
- UDP-2-acetamido-2-deoxy-alpha-D-ribo-hex-3-uluronate => UDP-2-acetamido-3-amino-2,3-dideoxy-alpha-D-glucuronate. UDP-2-acetamido-2-deoxy-alpha-D-ribo-hex-3-uluronate + L-Glutamate <=> UDP-2-acetamido-3-amino-2,3-dideoxy-alpha-D-glucuronate + 2-Oxoglutarate (R10141, EC 2.6.1.98). Catalysed by UDP-2-acetamido-2-deoxy-ribo-hexuluronate aminotransferase: G3M56_003230.
- Sedoheptulose 7-phosphate <=> D-glycero-alpha-D-manno-Heptose 7-phosphate (R09769, EC 5.3.1.28). Catalysed by D-sedoheptulose 7-phosphate isomerase: G3M56_013470.
- D-Mannose 1-phosphate <=> GDP-mannose. GTP + D-Mannose 1-phosphate <=> Diphosphate + GDP-mannose (R00885, EC 2.7.7.13). Catalysed by mannose-1-phosphate guanylyltransferase: G3M56_001915; mannose-1-phosphate guanylyltransferase: G3M56_002250.
- N-Acetylneuraminate => N-Acetyl-D-mannosamine. N-Acetylneuraminate <=> N-Acetyl-D-mannosamine + Pyruvate (R01811, EC 4.1.3.3). Catalysed by N-acetylneuraminate lyase: G3M56_010270.
- D-Glucose 1-phosphate <=> UDP-glucose. UTP + D-Glucose 1-phosphate <=> Diphosphate + UDP-glucose (R00289, EC 2.7.7.9). Catalysed by UTP--glucose-1-phosphate uridylyltransferase: G3M56_006775.

[Compounds on the reference map, across all species]
UDP-glucose; UDP-N-acetyl-alpha-D-glucosamine; UDP-alpha-D-galactose; D-Fructose 6-phosphate; GDP-mannose; D-Glucose 1-phosphate; CMP-N-acetylneuraminate; UDP-glucuronate; UDP-N-acetyl-D-galactosamine; N-Acetylneuraminate; D-Mannose 6-phosphate; GDP-L-fucose; CDP-glucose; UDP-D-galacturonate; D-Mannose 1-phosphate; N-Acetyl-D-mannosamine; dTDP-4-dehydro-beta-L-rhamnose; dTDP-glucose; UDP-N-acetyl-D-mannosamine; CDP-4-dehydro-6-deoxy-D-glucose; GDP-4-dehydro-6-deoxy-D-mannose; CDP-abequose; UDP-L-iduronate; GDP-6-deoxy-D-talose; GDP-6-deoxy-D-mannose; dTDP-6-deoxy-beta-L-talose; dTDP-L-rhamnose; CDP-3,6-dideoxy-D-glucose; CDP-3,6-dideoxy-D-mannose; UDP-alpha-D-galactofuranose; dTDP-4-amino-4,6-dideoxy-D-glucose; CDP-4-dehydro-3,6-dideoxy-D-glucose; dTDP-4-amino-4,6-dideoxy-D-galactose; N-Acetyl-alpha-D-glucosamine 1-phosphate; UDP-N-acetyl-2-amino-2-deoxy-D-glucuronate; UDP-2-acetamido-4-dehydro-2,6-dideoxyglucose; UDP-2-acetamido-4-amino-2,4,6-trideoxy-alpha-D-glucose; dTDP-4-acetamido-4,6-dideoxy-D-glucose; UDP-N-acetyl-D-mannosaminouronate; dTDP-D-fucose; dTDP-4-oxo-6-deoxy-D-glucose; dTDP-3-oxo-6-deoxy-D-glucose; dTDP-3-amino-3,6-dideoxy-D-glucose; UDP-N-acetyl-D-galactosaminuronic acid; CDP-4-dehydro-3,6-dideoxy-D-glucose epimer; CDP-ascarylose; UDP-2,3-diacetamido-2,3-dideoxy-alpha-D-glucuronate; UDP-2,3-diacetamido-2,3-dideoxy-alpha-D-mannuronate; UDP-2-acetamido-2,6-dideoxy-beta-L-arabino-hexos-4-ulose; dTDP-3-amino-3,6-dideoxy-alpha-D-galactopyranose; dTDP-3-dehydro-6-deoxy-alpha-D-galactopyranose; UDP-4-amino-4,6-dideoxy-N-acetyl-beta-L-altrosamine; UDP-2,4-bis(acetamido)-2,4,6-trideoxy-beta-L-altropyranose; 2,4-Bis(acetamido)-2,4,6-trideoxy-beta-L-altropyranose; Pseudaminic acid; CMP-pseudaminic acid; dTDP-3-acetamido-3,6-dideoxy-alpha-D-galactopyranose; UDP-2-acetamido-3-amino-2,3-dideoxy-alpha-D-glucuronate; UDP-2-acetamido-2-deoxy-alpha-D-ribo-hex-3-uluronate; dTDP-4-acetamido-4,6-dideoxy-alpha-D-galactose; GDP-4-dehydro-3,6-dideoxy-alpha-D-mannose; GDP-beta-L-colitose; GDP-4-amino-4,6-dideoxy-alpha-D-mannose; GDP-4-acetamido-4,6-dideoxy-alpha-D-mannose; dTDP-alpha-D-fucofuranose; UDP-2-acetamido-2,6-dideoxy-beta-L-talose; UDP-2-acetamido-2,6-dideoxy-beta-L-lyxo-4-hexulose; UDP-N-acetyl-beta-L-fucosamine; UDP-2-acetamido-2-deoxy-alpha-D-galacturonamide; UDP-2,3-dideoxy-2-acetamido-3-acetamidino-alpha-D-mannuronic acid; UDP-2-acetamido-4-(D-alanylamino)-2,4,6-trideoxy-alpha-D-glucopyranose; UDP-2-acetamido-4-(D-alanylamino)-2,4,6-trideoxy-alpha-D-mannopyranose; 2-Acetamido-4-(D-alanylamino)-2,4,6-trideoxy-D-mannopyranose; 5-N-Acetyl-7-N-(D-alanyl)-legionaminic acid; CMP-5-N-acetyl-7-N-(D-alanyl)-legionaminic acid; UDP-2,4-diacetamido-2,4,6-trideoxy-beta-L-idose; UDP-2,4-diacetamido-2,4,6-trideoxy-beta-L-gulose; 2,4-Diacetamido-2,4,6-trideoxy-beta-L-gulose; 5,7-Diacetamido-3,5,7,9-tetradeoxy-L-glycero-D-galacto-non-2-ulosonic acid; CMP-5,7-diacetamido-3,5,7,9-tetradeoxy-L-glycero-D-galacto-non-2-ulosonic acid; dTDP-3-acetamido-3,6-dideoxy-alpha-D-glucose; UDP-2-acetamido-2,6-dideoxy-beta-L-mannose; UDP-2-acetamido-2,6-dideoxy-beta-L-glucose; UDP-2-acetamido-2,6-dideoxy-alpha-D-galactose; UDP-2-acetamido-2,6-dideoxy-alpha-D-glucose; UDP-2,6-dideoxy-2-acetamidino-beta-L-galactose; UDP-4-amino-4,6-dideoxy-N-acetyl-beta-L-idosamine; GDP-N-formyl-alpha-D-perosamine; UDP-2-acetamido-4-amino-2,4,6-trideoxy-D-galactose; UDP-2-acetamido-2-deoxy-L-altruronic acid

[Modules complete in this genome]
- dTDP-L-Rha biosynthesis, Glc-1P => dTDP-L-Rha (M00793)
- UDP-ManNAcA biosynthesis, UDP-GlcNAc => UDP-ManNAcA (M01014)

[Related pathways]
- Amino sugar and nucleotide sugar metabolism
